L-valine biosynthesis in Thermosulfidibacter takaii ABI70S6

Class: Amino-acid biosynthesis. Proteins placed by automatic annotation (unreviewed entries).

Sub-pathway: L-valine from pyruvate
Step 1 of 4: acetolactate synthase (EC 2.2.1.6). Genes: ilvH (TST_1271, A0A0S3QUS4), ilvB (TST_1272, A0A0S3QUS6)
  2 pyruvate + H(+) = (2S)-2-acetolactate + CO2 [RHEA:25249]
Step 2 of 4: ketol-acid reductoisomerase (NADP(+)) (EC 1.1.1.86); ketol-acid reductoisomerase [NAD(P)(+)] (EC 1.1.1.383). Genes: ilvC (TST_1270, A0A0S3QUP9)
  (2R)-2,3-dihydroxy-3-methylbutanoate + NADP(+) = (2S)-2-acetolactate + NADPH + H(+) [RHEA:22068]
  (2R,3R)-2,3-dihydroxy-3-methylpentanoate + NADP(+) = (S)-2-ethyl-2-hydroxy-3-oxobutanoate + NADPH + H(+) [RHEA:13493]
Step 3 of 4: dihydroxy-acid dehydratase (EC 4.2.1.9). Genes: ilvD (TST_1273, A0A0S3QUR5)
  (2R,3R)-2,3-dihydroxy-3-methylpentanoate = (S)-3-methyl-2-oxopentanoate + H2O [RHEA:27694]
  (2R)-2,3-dihydroxy-3-methylbutanoate = 3-methyl-2-oxobutanoate + H2O [RHEA:24809]
Step 4 of 4: branched-chain-amino-acid transaminase (EC 2.6.1.42). Genes: e2.6 (TST_1173, A0A0S3QUF3)
  L-valine + 2-oxoglutarate = 3-methyl-2-oxobutanoate + L-glutamate [RHEA:24813]
  L-isoleucine + 2-oxoglutarate = (S)-3-methyl-2-oxopentanoate + L-glutamate [RHEA:24801]
  L-leucine + 2-oxoglutarate = 4-methyl-2-oxopentanoate + L-glutamate [RHEA:18321]
